One subsystem of EMBL GEMs Synechococcus elongatus PCC 6301, a genome-scale metabolic model of Synechococcus elongatus PCC 6301: 18 reactions and 23 genes.
The model file names no subsystems; reactions are grouped by the subsystem or pathway that their identifiers have in BiGG, VMH, KEGG or MetaCyc, so a group may be only a fragment of its pathway.

- D-Erythrose 4-phosphate + H2O + Phosphoenolpyruvate -> 2-Dehydro-3-deoxy-D-arabino-heptonate 7-phosphate + Phosphate in the cytosol. 3-deoxy-D-arabino-heptulosonate 7-phosphate synthetase (EC 2.5.1.54), encoded by PCC6301pg_RS12915.
- 2-Dehydro-3-deoxy-D-arabino-heptonate 7-phosphate -> 3-Dehydroquinate + Phosphate in the cytosol. 3-dehydroquinate synthase (EC 4.2.3.4), encoded by aroB.
- 3-Dehydroquinate -> 3-Dehydroshikimate + H2O in the cytosol. 3-dehydroquinate dehydratase, irreversible (EC 4.2.1.10), encoded by aroQ or eno.
- 3-Dehydroshikimate + H+ + Nicotinamide adenine dinucleotide phosphate - reduced <-> Nicotinamide adenine dinucleotide phosphate + Shikimate in the cytosol. Shikimate dehydrogenase (EC 1.1.1.282), encoded by PCC6301pg_RS12760.
- ATP + Shikimate -> ADP + H+ + Shikimate 5-phosphate in the cytosol. Shikimate kinase (EC 2.7.1.71), encoded by PCC6301pg_RS04675.
- Phosphoenolpyruvate + Shikimate 5-phosphate <-> 5-O-(1-Carboxyvinyl)-3-phosphoshikimate + Phosphate in the cytosol. 3-phosphoshikimate 1-carboxyvinyltransferase (EC 2.5.1.19), encoded by aroA.
- 5-O-(1-Carboxyvinyl)-3-phosphoshikimate -> Chorismate + Phosphate in the cytosol. Chorismate synthase (EC 4.2.3.5), encoded by WP_011243612.1.
- Chorismate + L-Glutamine -> Anthranilate + L-Glutamate + H+ + Pyruvate in the cytosol. Anthranilate synthase (EC 4.1.3.27), encoded by PCC6301pg_RS05240 and PCC6301pg_RS02060.
- Anthranilate + 5-Phospho-alpha-D-ribose 1-diphosphate -> Diphosphate + N-(5-Phospho-D-ribosyl)anthranilate in the cytosol. Anthranilate phosphoribosyltransferase (EC 2.4.2.18), encoded by WP_011242920.1 or WP_011244279.1.
- N-(5-Phospho-D-ribosyl)anthranilate -> 1-(2-Carboxyphenylamino)-1-deoxy-D-ribulose 5-phosphate in the cytosol. Phosphoribosylanthranilate isomerase (irreversible) (EC 5.3.1.24), encoded by WP_011243419.1.
- 1-(2-Carboxyphenylamino)-1-deoxy-D-ribulose 5-phosphate + H+ -> C'-(3-Indolyl)-glycerol 3-phosphate + CO2 + H2O in the cytosol. Indole-3-glycerol-phosphate synthase (EC 4.1.1.48), encoded by trpC.
- C'-(3-Indolyl)-glycerol 3-phosphate + L-Serine -> Glyceraldehyde 3-phosphate + H2O + L-Tryptophan in the cytosol. Tryptophan synthase (indoleglycerol phosphate) (EC 4.2.1.20), encoded by trpA and WP_011244258.1.
- 2-Oxoglutarate + L-Phenylalanine <-> L-Glutamate + Phenylpyruvate in the cytosol. Phenylalanine transaminase (EC 2.6.1.9), encoded by WP_011242828.1 or PCC6301pg_RS04460 or PCC6301pg_RS13150 or WP_011244676.1.
- 2-Oxoglutarate + L-Tyrosine <-> 3-(4-Hydroxyphenyl)pyruvate + L-Glutamate in the cytosol. Tyrosine transaminase (EC 2.6.1.1, 2.6.1.5, 2.6.1.57), encoded by WP_011242828.1 or PCC6301pg_RS04460 or PCC6301pg_RS13150 or WP_011244676.1.
- Chorismate -> Prephenate in the cytosol. Chorismate mutase (EC 5.4.99.5), encoded by aroH.
- Nicotinamide adenine dinucleotide + Prephenate -> 3-(4-Hydroxyphenyl)pyruvate + CO2 + Nicotinamide adenine dinucleotide - reduced in the cytosol. Prephenate dehydrogenase (EC 1.3.1.12), encoded by WP_011243180.1.
- H+ + Prephenate -> CO2 + H2O + Phenylpyruvate in the cytosol. Prephenate dehydratase (EC 4.2.1.91), encoded by WP_011242971.1.
- H+ + Indolepyruvate <-> CO2 + Indole 3 acetaldehyde in the cytosol. Indole 3 pyruvate decarboxylase (EC 4.1.1.74), no gene assigned.

Subsystem: Tyrosine, Tryptophan, and Phenylalanine Metabolism